L-proline degradation into L-glutamate in Halpernia humi

Class: Amino-acid degradation. Proteins placed by automatic annotation (unreviewed entries).

Sub-pathway: L-glutamate from L-proline
Step 2 of 2: L-glutamate gamma-semialdehyde dehydrogenase (EC 1.2.1.88). Genes: SAMN05421847_2240 (A0A1H5ZX06)
  L-glutamate 5-semialdehyde + NAD(+) + H2O = L-glutamate + NADH + 2 H(+) [RHEA:30235]
